Purine nucleoside salvage in Aneurinibacillus migulanus

Class: Purine metabolism. Proteins placed by automatic annotation (unreviewed entries).

Member: purine-nucleoside phosphorylase (EC 2.4.2.1). Genes: AF333_24395 (A0A0M0H7Q2)
  a purine 2'-deoxy-D-ribonucleoside + phosphate = a purine nucleobase + 2-deoxy-alpha-D-ribose 1-phosphate [RHEA:36431]
